A KEGG organism pathway
Organism: Raineyella fluvialis (Prokaryotes > Bacteria > Actinomycetota > Raineyella)
Genes are placed on KEGG's reference pathway by orthology. The organism may not use every step.

[Reactions]
  2-Amino-3-carboxymuconate semialdehyde => 2-Aminomuconate semialdehyde. 2-Amino-3-carboxymuconate semialdehyde <=> 2-Aminomuconate semialdehyde + CO2 (R04323, EC 4.1.1.45). Catalysed by aminocarboxymuconate-semialdehyde decarboxylase: Rai3103_04020, Rai3103_09200.
  2-Aminomuconate semialdehyde => 2-Aminomuconate. 2-Aminomuconate semialdehyde + NAD+ + H2O <=> 2-Aminomuconate + H+ + NADH (R03889, EC 1.2.1.32). Catalysed by aminomuconate-semialdehyde/2-hydroxymuconate-6-semialdehyde dehydrogenase: Rai3103_12630.
  3-Hydroxyanthranilate => Cinnavalininate. 2 3-Hydroxyanthranilate + 4 Oxygen <=> Cinnavalininate + 2 Superoxide + 2 Hydrogen peroxide + 2 H+ (R02670, EC 1.11.1.21). Catalysed by catalase-peroxidase: katG (Rai3103_05495).
  (Indol-3-yl)acetamide => Indole-3-acetate. (Indol-3-yl)acetamide + H2O <=> Indole-3-acetate + Ammonia (R03096, EC 3.5.1.4, 3.5.1.-). Catalysed by amidase: Rai3103_04265, Rai3103_15225; indoleacetamide hydrolase: Rai3103_01925.
  2-Oxoadipate => Glutaryl-CoA. 2-Oxoadipate + CoA + NAD+ <=> Glutaryl-CoA + CO2 + NADH + H+ (R01933, EC 1.2.1.-). Catalysed by dihydrolipoyl dehydrogenase: lpdA (Rai3103_14430).
  Crotonoyl-CoA => (S)-3-Hydroxybutanoyl-CoA. (S)-3-Hydroxybutanoyl-CoA <=> Crotonoyl-CoA + H2O (R03026, EC 4.2.1.17). Catalysed by enoyl-CoA hydratase: Rai3103_03290.
  Acetoacetyl-CoA => Acetyl-CoA. 2 Acetyl-CoA <=> CoA + Acetoacetyl-CoA (R00238, EC 2.3.1.9). Catalysed by acetyl-CoA C-acetyltransferase: Rai3103_13865, Rai3103_14085, Rai3103_00795, Rai3103_01375.

The pathway described above: Tryptophan metabolism - Raineyella fluvialis
KEGG pathway rain00380
Class: Metabolism > Amino acid metabolism
